# ATP-dependent chromatin remodeling - Cherax quadricarinatus (Australian red claw crayfish)
KEGG pathway cqd03082
Organism: Cherax quadricarinatus (Australian red claw crayfish) (Eukaryotes > Animals > other Arthropods > Crustaceans)
The steps and any description are KEGG's general ones. This genome's genes are matched to them by orthology.
Class: Genetic Information Processing > Chromosome

Genes
128697146: chromatin-remodeling complex ATPase chain Iswi-like isoform X1 [K11654; EC 5.6.2.-]
128693317: tyrosine-protein kinase BAZ1B isoform X1 [K11658]
Chrac-14 (128706513): DNA polymerase epsilon subunit 3 [K02326; EC 2.7.7.7]
Caf1-55 (128697488): chromatin assembly factor 1 p55 subunit isoform X1 [K10752]
128686237: chromatin complexes subunit BAP18 isoform X1 [K23406]
Nurf-38 (128690200): inorganic pyrophosphatase isoform X1 [K11726; EC 3.6.1.1]
Mi-2 (128691127): chromodomain-helicase-DNA-binding protein Mi-2 homolog isoform X1 [K11643; EC 5.6.2.-]
HDAC1 (128703924): histone deacetylase 1 [K06067; EC 3.5.1.98]
MBD-like (128703173): methyl-CpG-binding domain protein 2 [K11590]
MTA1-like (128687622): metastasis-associated protein MTA3 isoform X1 [K11660]
128688669: transcriptional repressor p66-alpha isoform X1 [K23194]
128691724: transcription activator BRG1 isoform X1 [K11647; EC 5.6.2.-]
128699941: ATP-dependent helicase brm isoform X1 [K11647; EC 5.6.2.-]
Snr1 (128701368): SWI/SNF-related matrix-associated actin-dependent regulator of chromatin subfamily B member 1-A isoform X1 [K11648]
mor (128689592): SWI/SNF complex subunit SMARCC2 [K11649]
Bap60 (128705016): brahma-associated protein of 60 kDa isoform X1 [K11650]
128699329: SWI/SNF-related matrix-associated actin-dependent regulator of chromatin subfamily E member 1 [K11651]
128695572: actin-3 [K05692]
128695573: actin-3 [K05692]
128695574: actin-3 [K05692]
128704339: actin, alpha cardiac muscle 1-like [K05692]
128704359: actin-3, muscle-specific-like [K05692]
128704360: actin-3, muscle-specific-like isoform X1 [K05692]
128704361: actin, cytoplasmic A3a-like isoform X1 [K05692]
128704362: actin-3, muscle-specific-like [K05692]
128704364: actin, adductor muscle-like isoform X1 [K05692]
128704365: actin-3, muscle-specific-like [K05692]
128704366: actin, muscle-type A2-like [K05692]
128704367: actin-2-like [K05692]
128704368: actin-3, muscle-specific-like [K05692]
128704369: actin, muscle-like [K05692]
128704370: actin, muscle-like [K05692]
128704372: actin-5, muscle-specific [K05692]
128704373: actin-3, muscle-specific-like [K05692]
128704374: actin, muscle [K05692]
128704375: actin-57B-like [K05692]
128704376: actin-57B-like [K05692]
128704377: actin-3, muscle-specific-like [K05692]
128704378: actin-57B-like [K05692]
128704380: actin, muscle [K05692]
128704381: actin-3, muscle-specific-like [K05692]
128704382: actin-3, muscle-specific [K05692]
128704383: actin-2-like [K05692]
128704384: actin-3, muscle-specific-like [K05692]
128704385: actin, muscle-like [K05692]
128704387: actin-3, muscle-specific-like [K05692]
128704388: actin, muscle-like [K05692]
128705672: actin, clone 403 [K05692]
138851049: actin, clone 403-like [K05692]
138853853: actin-3-like [K05692]
Bap55 (128701163): actin-like protein 6B isoform X1 [K11652]
BCL7-like (128703474): B-cell CLL/lymphoma 7 protein family member B [K25605]
128700170: zinc finger protein ubi-d4 isoform X1 [K13196]
128702155: zinc finger protein ubi-d4 B isoform X1 [K13196]
Bap170 (128690223): AT-rich interactive domain-containing protein 2 isoform X1 [K11765]
polybromo (128689360): protein polybromo-1 isoform X1 [K11757]
Brd7-9 (128691770): bromodomain-containing protein 7 isoform X1 [K11723]
Ino80 (128699313): chromatin-remodeling ATPase INO80 isoform X1 [K11665; EC 5.6.2.-]
128702625: INO80 complex subunit B isoform X1 [K11666]
128695593: INO80 complex subunit C [K11667]
128692650: uncharacterized protein isoform X1 [K11669]
Rcd5 (128702316): microspherule protein 1 isoform X1 [K11674]
Uch-L5 (128685098): ubiquitin carboxyl-terminal hydrolase isozyme L5 [K05610; EC 3.4.19.12]
pont (128697041): ruvB-like 1 [K04499; EC 5.6.2.4]
rept (128693226): ruvB-like 2 [K11338; EC 5.6.2.3]
Arp5 (128687457): actin-related protein 5 isoform X3 [K11672]
Arp8 (128687031): actin-related protein 8 isoform X1 [K11673]
128698109: transcriptional repressor protein YY1 [K09201]
DMAP1 (128704333): DNA methyltransferase 1-associated protein 1 [K11324]
YL-1 (128704405): vacuolar protein sorting-associated protein 72 homolog [K11664]
128685249: histone H2A [K11251]
128693048: core histone macro-H2A.1 [K11251]
His2Av (128702144): histone H2A.V [K11251]
Arp6 (128701720): actin-related protein 6 [K11662]
128695786: zinc finger HIT domain-containing protein 1 [K11663]
Nipped-A (128687423): transformation/transcription domain-associated protein-like isoform X1 [K08874]
MRG15 (128699430): mortality factor 4-like protein 1 [K11339]
MrgBP (128687563): MRG/MORF4L-binding protein [K11343]
Ing3 (138853696): inhibitor of growth protein 3 [K11319]
E(Pc) (128686804): enhancer of polycomb homolog 1 isoform X1 [K11322]
128700668: histone acetyltransferase KAT5 [K11304; EC 2.3.1.48]
